Organism: Marinobacter subterrani. Proteins placed by automatic annotation (unreviewed entries).

Sub-pathway: sulfite from sulfate
Step 1 of 3: sulfate adenylyltransferase (EC 2.7.7.4). Genes: cysN (Msub_11892, A0A0J7JB29), cysD (Msub_11891, A0A0J7JC51)
  sulfate + ATP + H(+) = adenosine 5'-phosphosulfate + diphosphate [RHEA:18133]
Step 2 of 3: adenylyl-sulfate kinase (EC 2.7.1.25). Genes: cysC (Msub_11225, A0A0J7JAY0)
  adenosine 5'-phosphosulfate + ATP = 3'-phosphoadenylyl sulfate + ADP + H(+) [RHEA:24152]

Sub-pathway: hydrogen sulfide from sulfite (NADPH route)
Step 1 of 1: assimilatory sulfite reductase (NADPH) (EC 1.8.1.2). Genes: cysI (Msub_12368, A0A0J7JE59), Msub_12369 (A0A0J7M5F4)
  hydrogen sulfide + 3 NADP(+) + 3 H2O = sulfite + 3 NADPH + 4 H(+) [RHEA:13801]

Pathway: hydrogen sulfide biosynthesis (sulfur metabolism) in Marinobacter subterrani.
